Asparagine biosynthesis in Iamia majanohamensis DSM 19957

Genome GCF_028532485.1 (Actinomycetota); 1 of 2 orthologous groups present.

- AsnB, Asparagine synthetase B (glutamine-hydrolyzing) (COG0367; EC 6.3.5.4): PO878_RS06900 (WP_272737971.1, 502 aa), PO878_RS14865 (WP_272735309.1, 601 aa), PO878_RS15230 (WP_272735381.1, 654 aa)
  L-aspartate + L-glutamine + ATP + H2O = L-asparagine + L-glutamate + AMP + diphosphate + H(+)
Not found in this genome: AsnA (COG2502)
